Polyprenyl Metabolism in Rathayibacter toxicus WAC3373
Subsystem of EMBL GEMs Rathayibacter toxicus WAC3373, a genome-scale metabolic model of Rathayibacter toxicus WAC3373. It holds 4 reactions and 1 gene.
The model file names no subsystems; reactions are grouped by the subsystem or pathway that their identifiers have in BiGG, VMH, KEGG or MetaCyc, so a group may be only a fragment of its pathway.

1. DCPDPS
   Farnesyl diphosphate + 7 Isopentenyl diphosphate => 7 Diphosphate + (E,E,E,E,E,E,E,Z,Z) Decaprenyl diphosphate  (cytosol)

2. UDPDPS2
   Isopentenyl diphosphate + (E,E,E,E,E,E,E,Z,Z) Decaprenyl diphosphate => Diphosphate + Undecaprenyl diphosphate  (cytosol)
   Genes: AYW78_RS06430 [WP_027691919_1]

3. Decaprenyl synthase, EC 2.5.1.91
   Farnesyl diphosphate + 7 Isopentenyl diphosphate => 7 Diphosphate + All trans Decaprenyl diphosphate  (cytosol)

4. Undecaprenyl-diphosphate synthase
   Isopentenyl diphosphate + All trans Decaprenyl diphosphate => Diphosphate + Undecaprenyl diphosphate  (cytosol)
   Genes: AYW78_RS06430 [WP_027691919_1]